Oxidative phosphorylation in Cereibacter sphaeroides 2.4.1

Class: Energy metabolism. Proteins placed by automatic annotation (unreviewed entries).

Member: cytochrome-c oxidase (EC 7.1.1.9). Genes: qoxA (RSP_3097, Q3IXM1), ccoN (RSP_0696, Q3J012), RSP_0117 (Q3J1P3), coxI (RSP_1877, Q3J5A7)
  4 Fe(II)-[cytochrome c] + O2 + 8 H(+)(in) = 4 Fe(III)-[cytochrome c] + 2 H2O + 4 H(+)(out) [RHEA:11436]
